Proteasomal Pup-dependent pathway in Actinomadura chibensis

Class: Protein degradation. Proteins placed by automatic annotation (unreviewed entries).

Other members. Genes: pafA (FXF69_35575, A0A5D0NAG7), prcB (FXF69_35585, A0A5D0NAI5), prcA (FXF69_35580, A0A5D0NB13), pup (FXF69_35595, A0A5D0NB94), prcB (FXF69_36105, A0A5D0NBC9)
